GDP-alpha-D-mannose biosynthesis in Anopheles minimus

Class: Nucleotide-sugar biosynthesis. Proteins placed by automatic annotation (unreviewed entries).

Sub-pathway: alpha-D-mannose 1-phosphate from D-fructose 6-phosphate
Step 1 of 2: mannose-6-phosphate isomerase (EC 5.3.1.8). Genes: AMIN002117 (A0A182VVM2)
  D-mannose 6-phosphate = D-fructose 6-phosphate [RHEA:12356]
Step 2 of 2: phosphomannomutase (EC 5.4.2.8). Genes: AMIN004251 (A0A182W1P1)
  alpha-D-mannose 1-phosphate = D-mannose 6-phosphate [RHEA:11140]

Not placed at a step:
Other members. Genes: AMIN002184 (A0A182VVT9)
